Organism: Dolosigranulum pigrum ATCC 51524. Proteins placed by automatic annotation (unreviewed entries).

Member: ribonucleoside-diphosphate reductase (EC 1.17.4.1). Genes: HMPREF9703_00570 (H3ND80), HMPREF9703_00571 (H3ND81)
  a 2'-deoxyribonucleoside 5'-diphosphate + [thioredoxin]-disulfide + H2O = a ribonucleoside 5'-diphosphate + [thioredoxin]-dithiol [RHEA:23252]

Pathway: DNA replication (genetic information processing) in Dolosigranulum pigrum ATCC 51524.
